# 2-Ketoglutarate Dehydrogenase Complex Deficiency (SMP0120832, PW122093)

Organism: Rattus norvegicus
Category: Metabolite Pathway / Disease
Propagated by homology from PW000525

## Description
2-Ketoglutarate dehydrogenase complex deficiency, also known as alpha-ketoglutarate dehydrogenase deficiency or oxoglutaric aciduria, is an autosomal recessive disorder of the Krebs cycle caused by a defective oxoglutarate dehydrogenase complex (OGDC). OGDC catalyzes the conversion of 2-ketoglutarate into succinyl-CoA. This disorder is characterized by a large accumulation of 2-ketoglutarate in the urine. Symptoms of the disorder include opisthotonus, ataxia, developmental delay, and seizures.

## Reactions and transport
1. Transport: Pyruvic acid [Cytosol] => Pyruvic acid [Mitochondrial Matrix]; transporter: Mitochondrial pyruvate carrier 1 (Mpc1)
2. Pyruvic acid + Adenosine triphosphate + Hydrogen carbonate => Oxalacetic acid + Phosphate + Adenosine diphosphate; enzyme: Pyruvate carboxylase, mitochondrial; EC 6.4.1.1; in Mitochondrial Matrix
3. Pyruvic acid + Coenzyme A + NAD => Acetyl-CoA + Carbon dioxide + NADH; enzyme: Pyruvate dehydrogenase complex (Pdhb, Pdha1, Dlat, Dld); EC 1.2.4.1; in Mitochondrial Matrix
4. Acetyl-CoA + Water + Oxalacetic acid => Coenzyme A + Citric acid; enzyme: Citrate synthase, mitochondrial (Cs); EC 2.3.3.1; in Mitochondrial Matrix
5. Citric acid <=> Water + cis-Aconitic acid; enzyme: Aconitate hydratase, mitochondrial (Aco2); EC 4.2.1.3; in Mitochondrion
6. Water + cis-Aconitic acid <=> Isocitric acid; enzyme: Aconitate hydratase, mitochondrial (Aco2); EC 4.2.1.3; in Mitochondrion
7. Isocitric acid + NAD => Carbon dioxide + Oxoglutaric acid + NADH + Hydrogen Ion; enzyme: Isocitrate dehydrogenase (Idh3b, Idh3a, Idh3g); EC 1.1.1.41; in Mitochondrial Matrix
8. Coenzyme A + Oxoglutaric acid + NAD => Succinyl-CoA + Carbon dioxide + NADH + Hydrogen Ion; enzyme: Oxoglutarate dehydrogenase complex (Dlst, Dhtkd1, Dld); EC 1.2.4.2; in Mitochondrial Matrix
9. Succinyl-CoA + Phosphate + Guanosine diphosphate <=> Succinic acid + Coenzyme A + Guanosine triphosphate; enzyme: Succinyl-CoA ligase (Suclg1, Suclg2); in Mitochondrial Matrix
10. Coenzyme Q10 + Succinic acid + FAD <=> Fumaric acid + FADH + QH2; enzyme: Succinate dehydrogenase (Sdhc, Sdhd, Sdha, Sdhb); EC 1.3.5.1; in Mitochondrial Inner Membrane
11. L-Malic acid + NAD <=> Oxalacetic acid + NADH + Hydrogen Ion; in Mitochondrial Matrix
12. L-Malic acid <=> Fumaric acid + Water; enzyme: Fumarate hydratase, mitochondrial (Fh); EC 4.2.1.2; in Mitochondrial Matrix

## Linked pathways
Glutamate Metabolism (SMP0000072) via Oxoglutaric acid; Ketone Body Metabolism (SMP0000071) via Acetyl-CoA; Valine, Leucine, and Isoleucine Degradation (SMP0000032) via Acetyl-CoA; Oxidation of Branched-Chain Fatty Acids (SMP0000030) via Acetyl-CoA; Lysine Degradation (SMP0000037) via Acetyl-CoA; Glycolysis (SMP0000040) via Pyruvic acid; Alanine Metabolism (SMP0000055) via Oxalacetic acid, Oxoglutaric acid; Fatty Acid Metabolism (SMP0000051) via Acetyl-CoA; Urea Cycle (SMP0000059) via Fumaric acid; Aspartate Metabolism (SMP0000067) via Fumaric acid, Oxalacetic acid; Tryptophan Metabolism (SMP0000063) via Acetyl-CoA; Pyruvate Metabolism (SMP0000060) via Pyruvic acid, Acetyl-CoA, Oxalacetic acid; Mitochondrial Electron Transport Chain (SMP0000355) via FADH; Malate-Aspartate Shuttle (SMP0000129) via Oxalacetic acid, Oxoglutaric acid; Gluconeogenesis (SMP0000128) via Pyruvic acid, Oxalacetic acid, Oxoglutaric acid; Tyrosine Metabolism (SMP0000006) via Fumaric acid; Glucose-Alanine Cycle (SMP0000127) via Oxoglutaric acid; Propanoate Metabolism (SMP0000016) via Succinic acid, Acetyl-CoA; Arginine and Proline Metabolism (SMP0000020) via Fumaric acid

## Proteins
Succinate dehydrogenase [ubiquinone] cytochrome b small subunit, mitochondrial (Sdhd, Q6PCT8); Succinate dehydrogenase complex subunit C (Sdhc, Q641Z9); Aconitate hydratase, mitochondrial (Aco2, Q6P6V3); Succinate dehydrogenase [ubiquinone] iron-sulfur subunit, mitochondrial (Sdhb, Q0QEZ3); Succinate dehydrogenase [ubiquinone] flavoprotein subunit, mitochondrial (Sdha, Q920L2); Succinate--CoA ligase [ADP/GDP-forming] subunit alpha, mitochondrial (Suclg1, Q6P7S4); Dihydrolipoyllysine-residue succinyltransferase component of 2-oxoglutarate dehydrogenase complex, mitochondrial (Dlst, Q5XI35); Fumarate hydratase, mitochondrial (Fh, P14408); Succinate-CoA ligase subunit beta (Suclg2, Q499V7); Pyruvate dehydrogenase E1 component subunit beta, mitochondrial (Pdhb, Q6AY95); Pyruvate dehydrogenase E1 component subunit alpha, somatic form, mitochondrial (Pdha1, P26284); Dihydrolipoyllysine-residue acetyltransferase component of pyruvate dehydrogenase complex, mitochondrial (Dlat, Q3B7V7); Citrate synthase, mitochondrial (Cs, Q8VHF5); Isocitrate dehydrogenase [NAD] subunit alpha, mitochondrial (Idh3a, Q99NA5); Probable 2-oxoglutarate dehydrogenase E1 component DHKTD1, mitochondrial (Dhtkd1, Q4KLP0); Isocitrate dehydrogenase [NAD] subunit gamma 1, mitochondrial (Idh3g, P70577); Isocitrate dehydrogenase [NAD] subunit beta, mitochondrial (Idh3b, Q68FX0); Mitochondrial pyruvate carrier 1 (Mpc1, P63031); Dihydrolipoyl dehydrogenase, mitochondrial (Dld, Q6P6R2)

## Metabolites
Acetyl-CoA; Adenosine diphosphate; Adenosine triphosphate; Carbon dioxide; Citric acid; Coenzyme A; Coenzyme Q10; FAD; FADH; Fumaric acid; Guanosine diphosphate; Guanosine triphosphate; Hydrogen Ion; Hydrogen carbonate; Isocitric acid; L-Malic acid; NAD; NADH; Oxalacetic acid; Oxoglutaric acid; Phosphate; Pyruvic acid; QH2; Succinic acid; Succinyl-CoA; Water; cis-Aconitic acid

## References
PMID 1640293, PMID 23475850, PMID 2025639, PMID 8158120, PMID 19341700, PMID 15489334, PMID 1581353, PMID 3571977, PMID 22673903, PMID 19423663, PMID 11237704, PMID 9286695, PMID 8240232, PMID 1918017, PMID 3422742, PMID 2914923